AMP biosynthesis via de novo pathway in Enterococcus thailandicus

Class: Purine metabolism. Proteins placed by automatic annotation (unreviewed entries).

Sub-pathway: AMP from IMP
Step 1 of 2: adenylosuccinate synthase (EC 6.3.4.4). Genes: purA (A6E74_07305, A0A179ERR9)
  IMP + L-aspartate + GTP = N(6)-(1,2-dicarboxyethyl)-AMP + GDP + phosphate + 2 H(+) [RHEA:15753]
Step 2 of 2: adenylosuccinate lyase (EC 4.3.2.2). Genes: A6E74_01780 (A0A179EV79)
  N(6)-(1,2-dicarboxyethyl)-AMP = fumarate + AMP [RHEA:16853]
  (2S)-2-[5-amino-1-(5-phospho-beta-D-ribosyl)imidazole-4-carboxamido]succinate = 5-amino-1-(5-phospho-beta-D-ribosyl)imidazole-4-carboxamide + fumarate [RHEA:23920]
